GMP biosynthesis in Melittangium boletus DSM 14713

Class: Purine metabolism. Proteins placed by automatic annotation (unreviewed entries).

Sub-pathway: GMP from XMP (L-Gln route)
Step 1 of 1: GMP synthase (glutamine-hydrolyzing) (EC 6.3.5.2). Genes: guaA (MEBOL_007197, A0A250IPM0)
  XMP + L-glutamine + ATP + H2O = GMP + L-glutamate + AMP + diphosphate + 2 H(+) [RHEA:11680]
